Organism: Erigeron canadensis
Source: MapMan bin assignment (PLAZA 5.0)

Genes assigned to this bin (2):
- ECA233G4624
- ECA238G3474

MapMan bin: Cell wall organisation > lignin > monolignol biosynthesis > caffeic acid O-methyltransferase (COMT)
Identifier: 21.6.1.7
Parent bin: Cell wall organisation > lignin > monolignol biosynthesis
